Protein modification > phosphorylation > CMGC protein kinase superfamily > CDK protein kinase families > protein kinase (CDKD/CDK7)
Erigeron canadensis, MapMan bin assignment (PLAZA 5.0)

Identifier: 18.4.3.1.4
Parent bin: Protein modification > phosphorylation > CMGC protein kinase superfamily > CDK protein kinase families

Genes assigned to this bin (1):
- ECA247G0024
